2015348.3 (emmamglass/ProbioticsAndWomensHealth), a genome-scale metabolic model of Burkholderia aenigmatica: subsystems with one or two reactions
The model file names no subsystems; reactions are grouped by the subsystem or pathway that their identifiers have in BiGG, VMH, KEGG or MetaCyc, so a group may be only a fragment of its pathway.
Gene identifiers with a prefix, such as hor:Hore_18890, appear to be sequence matches in KEGG and can belong to other species.

Kdo transfer to lipid IVA III (Chlamydia)
1. Cmp-3-Deoxy-D-Manno-Oct-2-Ulosonate:(Kdo)2-Lipid Iva 3-Deoxy-D-Manno-Oct-2-Ulosonate Transferase [(2->8) Glycosidic Bond-Forming], EC 2.4.99.14
   CMP-KDO + kdo2-lipid iva <=> Kdo3-lipid IVA + CMP + H+  (cytosol)
   Genes: hor:Hore_18890 or hhl:Halha_2401 or bcon:NL30_11265

Aminoacyl-tRNA biosynthesis
1. Glu-Trna(Gln):L-Glutamine Amido-Ligase(Adp-Forming), EC 6.3.5.7
   ATP + L-Glutamine + Glu-tRNA(Gln) + H2O <=> ADP + Phosphate + L-Glutamate + Gln-tRNA(Gln) + H+  (cytosol)
   Genes: bcn:Bcen_2495 or bpsl:WS57_05270 or bcep:APZ15_08810 or bcon:NL30_28670 or bcon:NL30_28665
2. Asp-tRNA(Asn):L-glutamine amido-ligase (ADP-forming), EC 6.3.5.6
   Asn-tRNA(Asn) + ADP + Phosphate + L-Glutamate + 2 H+ <=> Asp-tRNA(Asn) + H2O + ATP + L-Glutamine  (cytosol)
   Genes: bcn:Bcen_2495 or bpsl:WS57_05270 or bcep:APZ15_08810 or bcon:NL30_28670 or bcon:NL30_28665

Biosynthesis of unsaturated fatty acids
1. rxn07573, EC 1.1.1.-
   3-Oxostearoyl-CoA + NADPH + H+ <=> 3-Hydroxystearoyl-CoA + NADP  (cytosol)
   Genes: pod:PODO_10720 or sti:Sthe_2845 or gph:GEMMAAP_10890 or och:CES85_4630 or pdu:PDUR_23775 or bur:Bcep18194_A6088 or bur:Bcep18194_A5746 or pib:BBD41_01900 or bcn:Bcen_0643 or ppul:RO07_02535 or bur:Bcep18194_B0903 or afa:UZ73_16160 or bur:Bcep18194_B1443 or pvc:G3341_09035 or bur:Bcep18194_B2504 or rrz:CS378_14535 or mno:Mnod_3437 or bced:DM42_6316 or ccup:BKK81_20355 or sesp:BN6_01460 or bur:Bcep18194_A5619 or plul:FOB45_04610 or ceh:CEW89_05595 or rta:Rta_22710 or ais:BUW96_08650 or actw:F7P10_07560 or sphm:G432_05395 or boh:AKI39_18100 or sbk:SHEWBE_3021 or hyz:AXW84_22635 or lpav:PLANPX_3742 or bmec:WJ16_21855 or bur:Bcep18194_A4562 or rul:UC8_13170 or pdu:PDUR_26355 or bcep:APZ15_17190 or bur:Bcep18194_A5811 or bcep:APZ15_31390 or maga:Mag101_06010 or cia:BEN51_03545 or ssyi:EKG83_35235 or afj:AFERRID_20310 or rpb:RPB_3848

Biosynthesis of ansamycins
1. R09854
   Isobutyryl-CoA + N-desmethyl-4,5-desepoxy-maytansinol <=> N-demethyl--4,5-desepoxy-ansamitocin P-3 + CoA  (cytosol)
   Genes: apre:CNX65_16235
2. 1-deoxy-1-imino-D-erythrose 4-phosphate synthase, EC 2.2.1.1
   Aminofructose 6-phosphate + ribose-5-phosphate <=> Iminoerythrose 4-phosphate + Sedoheptulose7-phosphate  (cytosol)
   Genes: apv:Apar_0129 or rfa:A3L23_04943 or bcon:NL30_20905

Atrazine degradation
1. 4-(Ethylamino)-2-Hydroxy-6-(Isopropylamino)-1,3,5-Triazine Ethylaminohydrolase, EC 3.5.4.43, 3.5.99.3
   Hydroxyatrazine + H2O + H+ <=> N-Isopropylammelide + Ethylamine  (cytosol)
   Genes: ssm:Spirs_1220
2. 4-(Ethylamino)-2-Hydroxy-6-(Isopropylamino)-1,3,5-Triazine Ethylaminohydrolase, EC 3.5.99.3
   2-Chloro-4-hydroxy-6-amino-1,3,5-triazine + H2O <=> Ammelide + H+ + Cl-  (cytosol)
   Genes: ssm:Spirs_1220

citrate lyase activation
1. Atp:3'-Dephospho-Coa 5-Triphosphoribosyltransferase, EC 2.4.2.52, 2.7.8.25
   ATP + Dephospho-CoA <=> 2'-(5''-triphosphoribosyl)-3'-dephospho-CoA + Adenine  (cytosol)
   Genes: auh:AWM75_07060 or bpyr:ABD05_12105

4-hydroxyphenylacetate degradation
1. 4-Hydroxy-2-Oxo-Heptandioate Succinate Semialdehyde-Lyase (Pyruvate-Forming), EC 4.1.2.-, 4.1.2.52
   4-Hydroxy-2-ketopimelate <=> Pyruvate + 4-Oxobutanoate  (cytosol)
   Genes: bpyr:ABD05_29340

pyruvate fermentation to acetate and lactate I
1. Pyruvate Dehydrogenase, EC 1.2.1.-, 1.2.1.M10, 1.2.4.1
   NAD + CoA + Pyruvate <=> NADH + CO2 + Acetyl-CoA  (cytosol)
   Genes: put:PT7_3152 or mms:mma_1883 or bur:Bcep18194_A5138 or vmo:VMUT_1161 or dfg:B0537_02455 or bcm:Bcenmc03_2155 or bur:Bcep18194_A4363 or dca:Desca_0775 or ppd:Ppro_1027 or bur:Bcep18194_B1007 or bur:Bcep18194_B1009 or hgi:ABY42_14755 or gbm:Gbem_2251 or nag:AArcMg_1569 or bcep:APZ15_15915 or leo:AMK43_02720 or srat:FY406_03490 or bmec:WJ16_07305 or smd:Smed_3037 or bur:Bcep18194_A5442

beta-alanine biosynthesis II
1. Propionate--Coa Ligase, EC 6.2.1.1, 6.2.1.17
   ATP + CoA + Propionate => PPi + AMP + H+ + Propionyl-CoA  (cytosol)
   Genes: aoz:HUE56_26935 or pcon:B0A89_14370 or bcon:NL30_33430 or bur:Bcep18194_A5520 or bcep:APZ15_28140 or lok:Loa_02491 or tsc:TSC_c07440 or rch:RUM_09930 or bcon:NL30_09090 or bxb:DR64_1272

cyanate degradation
1. Carbonic acid hydro-lyase, EC 4.2.1.1
   H2CO3 + H+ <=> H2O + CO2  (cytosol)
   Genes: actn:L083_6427 or bur:Bcep18194_A5585 or sur:STAUR_2177 or scn:Solca_1877 or bac:BamMC406_2839 or cij:WG74_12380 or bcep:APZ15_26605 or mbd:MEBOL_006903

Bisphenol degradation
1. 2,4'-dihydroxyacetophenone oxidoreductase (C-C-bond-cleaving), EC 1.13.11.41
   Resacetophenone + O2 => 4-Hydroxybenzoate + Formate + 2 H+  (cytosol)
   Genes: bcon:NL30_05420 or bur:Bcep18194_B3146 or kim:G3T16_08460

sulfide oxidation III (persulfide dioxygenase)
1. S-sulfanylglutathione:oxygen oxidoreductase, EC 1.13.11.18
   S-Sulfanylglutathione + H2O + O2 => GSH + H+ + Sulfite  (cytosol)
   Genes: cpau:EHF44_06040 or rsb:RS694_18245 or bcon:NL30_17130 or hyc:E5678_19905

S-methyl-5'-thioadenosine degradation III
1. S-Methyl-5'-Thioadenosine Amidohydrolase, EC 3.5.4.31
   H2O + H+ + 5-Methylthioadenosine <=> 5'-Deoxy-5'-methylthioinosine + NH3  (cytosol)
   Genes: bcon:NL30_22505 or parb:CJU94_34210

Novobiocin biosynthesis
1. rxn04579, EC 1.13.11.83
   3-Dimethylallyl-4-hydroxyphenylpyruvate + O2 => 3-Dimethylallyl-4-hydroxymandelic acid + CO2  (cytosol)
   Genes: ngv:CDO52_02235 or ag:AAN65240 or ag:AAF67511
2. rxn07160, EC 1.13.12.23
   O2 + 3-Dimethylallyl-4-hydroxymandelic acid => 3-Dimethylallyl-4-hydroxybenzoate + H2O + CO2  (cytosol)
   Genes: ngv:CDO52_02235 or ag:AAN65240 or ag:AAF67511

unsaturated, even numbered fatty acid beta-oxidation
1. Atech2, EC 4.2.1.119, 4.2.1.17, 4.2.1.55
   3-Hydroxybutanoyl-CoA <=> H2O + Crotonyl-CoA  (cytosol)
   Genes: cbw:RR42_s1904 or bur:Bcep18194_B1436 or mesp:C1M53_19125 or bur:Bcep18194_A3631 or asoc:CB4_02579 or scy:SCATT_50870 or bur:Bcep18194_B1434 or dex:HWD60_13890 or bcon:NL30_27650

Butirosin and neomycin biosynthesis
1. FMN reductase, EC 1.5.1.-, 1.5.1.29, 1.5.1.38
   NADPH + FMN + H+ <=> NADP + FMNH2  (cytosol)
   Genes: ana:alr4777 or plut:EI981_02970 or grc:GI584_01125 or bcep:APZ15_22550 or arh:AHiyo8_35660 or bur:Bcep18194_C7714
2. FMNH2:NAD+ oxidoreductase, EC 1.5.1.-, 1.5.1.29, 1.5.1.39
   NAD + FMNH2 <=> NADH + FMN + H+  (cytosol)
   Genes: bur:Bcep18194_B2506

molybdenum cofactor biosynthesis
1. ATP:molybdopterin adenylyltransferase, EC 2.7.7.75
   Molybdopterin + ATP <=> 5'-O-{[({[(5aR,8R,9aR)-2-amino-4-oxo-6-sulfanyl-7-sulfido-3,5,5a,8,9a,10-hexahydro-4H-pyrano[3,2-g]pteridin-8-yl]methoxy}phosphinato)oxy]phosphinato}adenosine + PPi  (cytosol)
   Genes: bur:Bcep18194_A4193 or rpne:NCTC8284_03738
2. Adenylyl-Molybdopterin:Molybdate Molybdate Transferase (Amp-Forming), EC 2.10.1.1
   Molybdate + H+ + 5'-O-{[({[(5aR,8R,9aR)-2-amino-4-oxo-6-sulfanyl-7-sulfido-3,5,5a,8,9a,10-hexahydro-4H-pyrano[3,2-g]pteridin-8-yl]methoxy}phosphinato)oxy]phosphinato}adenosine <=> Mo-molybdopterin + H2O + AMP  (cytosol)
   Genes: dde:Dde_3228 or aai:AARI_04680 or bur:Bcep18194_C6966 or lxl:KDY119_02433 or bcon:NL30_10115 or iva:Isova_2221 or mfla:GO485_09645 or bcep:APZ15_14215 or bsem:WJ12_17385

trehalose degradation I (low osmolarity)
1. R06113, EC 3.2.1.122, 3.2.1.93
   H2O + Trehalose 6-phosphate <=> beta-D-Glucose + beta-D-Glucose 6-phosphate  (cytosol)
   Genes: elp:P12B_c3817

Puromycin biosynthesis
1. rxn03942, EC 2.3.-.-
   N6,N6,O-Trimethylpuromycin-5'-phosphate + Acetyl-CoA => N-Acetyl-N6,N6,O-tridemethylpuromycin-5'-phosphate + CoA + H+  (cytosol)
   Genes: ag:AAA64928

Tetracycline biosynthesis
1. 4-Keto-Anhydrotetracycline:Fadh2 Oxidoreductase (7-Halogenating), EC 1.14.14.-
   2 4-Dedimethylamine-4-oxo-anhydro-7-Cl-tetracycline + 2 H2O <=> 2 4-Dedimethylamino-4-oxo-anhydrotetracycline + H2O2 + 2 Cl-  (cytosol)
   Genes: rmg:Rhom172_0794

Biosynthesis of type II polyketide backbone
1. R09265, EC 4.2.1.-
   7,9,12-Octaketide intermediate 2 <=> 7,9,12-Octaketide intermediate 3 + 2 H2O  (cytosol)
   Genes: ssyi:EKG83_32185

Biosynthesis of siderophore group nonribosomal peptides
1. Isochorismate pyruvate-hydrolase, EC 3.3.2.1
   Isochorismate + H2O <=> Pyruvate + 2,3-Dihydroxy-2,3-dihydrobenzoate  (cytosol)
   Genes: bam:Bamb_1688
2. (2S,3S)-2,3-dihydro-2,3-dihydroxybenzoate:NAD+ oxidoreductase, EC 1.3.1.28
   2,3-Dihydroxy-2,3-dihydrobenzoate + NAD => NADH + H+ + 2,3-Dihydroxybenzoate  (cytosol)
   Genes: bam:Bamb_1685

superpathway of cytosolic glycolysis (plants), pyruvate dehydrogenase and TCA cycle
1. 2-Oxoglutarate dehydrogenase complex, EC 1.2.1.M9, 1.2.4.2, 1.8.1.4
   NAD + CoA + 2-Oxoglutarate <=> NADH + CO2 + Succinyl-CoA  (cytosol)
   Genes: bur:Bcep18194_A4650 or dfg:B0537_02455 or bur:Bcep18194_A4363 or bcon:NL30_00045 or hgi:ABY42_14755 or bcep:APZ15_15915 or srat:FY406_03490 or bmec:WJ16_07305

Dioxin degradation
1. Salicylate Nadh Oxygen Oxidoreductase 1 Hydroxylating Decarboxylating, EC 1.14.13.1
   NADH + O2 + 2 H+ + SALC => H2O + NAD + CO2 + Catechol  (cytosol)
   Genes: bur:Bcep18194_B1231

superpathway of (Kdo)2-lipid A biosynthesis
1. D-Arabinose-5-Phosphate Aldose-Ketose-Isomerase, EC 5.3.1.13
   D-Ribulose5-phosphate <=> D-Arabinose5-phosphate  (cytosol)
   Genes: bur:Bcep18194_A6116

mannosylfructose biosynthesis
1. GDP-mannose: D-fructose-6-phosphate 2-alpha-D-mannosyltransferase, EC 2.4.1.246
   GDP-mannose + 6-O-phosphonato-beta-D-fructofuranose <=> Mannosylfructose 6-phosphate + GDP  (cytosol)
   Genes: luo:HHL09_01615

L-idonate degradation
1. L-Idonate:NADP oxidoreductase, EC 1.1.1.128, 1.1.1.264
   L-Idonate + NADP <=> 5-Dehydrogluconate + NADPH + H+  (cytosol)
   Genes: bur:Bcep18194_A3728

gallate degradation II
1. Gallate:oxygen 3,4-oxidoreductase (decyclizing), EC 1.13.11.3
   Gallate + O2 => 2-Pyrone-4,6-dicarboxylate + H2O + H+  (cytosol)
   Genes: bcj:BCAM1300 or bur:Bcep18194_B1860

itaconate biosynthesis II
1. trans-Aconitate delta2-delta3-isomerase, EC 5.3.3.7
   trans-Aconitate <=> cis-Aconitate  (cytosol)
   Genes: ppsl:BJP27_03380

acetyl-CoA fermentation to butanoate II
1. (S)-3-Hydroxybutanoyl-CoA:NADP+ oxidoreductase, EC 1.1.1.157, 1.1.1.36
   3-Hydroxybutanoyl-CoA + NADP <=> NADPH + H+ + Acetoacetyl-CoA  (cytosol)
   Genes: bmec:WJ16_17325 or bur:Bcep18194_B2488 or bcon:NL30_03620

N-Glycan biosynthesis
1. GDPmannose:dolichyl-phosphate O-beta-D-mannosyltransferase, EC 2.4.1.83
   Dolichyl phosphate + H+ + GDP-mannose <=> Dolichyl phosphate D-mannose + GDP  (cytosol)
   Genes: amin:AUMI_11170

glycerol degradation V
1. Phosphoenolpyruvate:glycerone phosphotransferase, EC 2.7.1.121
   Glycerone + Phosphoenolpyruvate => Pyruvate + Glycerone-phosphate  (cytosol)
   Genes: rhr:CKA34_20025 or mant:BHD05_11420 or lne:FZC33_06400

D-Arginine and D-ornithine metabolism
1. D-Arginine:2-oxoglutarate aminotransferase, EC 2.6.1.21
   D-Arginine + 2-Oxo acid <=> D-Amino acid + 2-Oxo-5-guanidinopentanoate  (cytosol)
   Genes: bur:Bcep18194_A6235
2. D-Ornithine:2-oxoglutarate aminotransferase, EC 2.6.1.21
   D-Ornithine + 2-Oxo acid <=> 2-Oxo-5-aminovalerate + D-Amino acid  (cytosol)
   Genes: bur:Bcep18194_A6235

Lipoic acid metabolism
1. octanoyl-[acp]:protein N6-octanoyltransferase, EC 2.3.1.181
   Apoprotein + Octanoyl-ACP <=> Protein N6-(octanoyl)lysine + H+ + ACP  (cytosol)
   Genes: bur:Bcep18194_A6231

enterobacterial common antigen biosynthesis
1. Udp-N-Acetyl-D-Glucosamine:Undecaprenyl-Phosphate N-Acetyl-D-Glucosamine Phosphotransferase, EC 2.7.8.33
   UDP-N-acetylglucosamine + Undecaprenylphosphate <=> Undecaprenyl diphospho N-acetyl-glucosamine + UMP  (cytosol)
   Genes: nur:ATY38_04190 or gur:Gura_3046 or pspu:NA29_00550

Biosynthesis of vancomycin group antibiotics
1. rxn04476
   dTDP-3-amino-2,3,6-trideoxy-D-threo-hexopyranos-4-ulose + S-Adenosyl-L-methionine => dTDP-3-amino-2,3,6-trideoxy-C-methyl-D-erythro-hexopyranos-4-ulose + S-Adenosyl-homocysteine + H+  (cytosol)
   Genes: ahm:TL08_05820

bile acid 7alpha-dehydroxylation
1. 7alpha,12alpha-dihydroxy-3-oxochol-4-enoate hydro-lyase, EC 4.2.1.106
   7alpha,12alpha-Dihydroxy-3-oxochol-4-enoate => 12alpha-Hydroxy-3-oxochola-4,6-dienoate + H2O  (cytosol)
   Genes: ag:AAC45413

Isoflavonoid biosynthesis
1. 2',7-dihydroxy-4',5'-methylenedioxyisoflavone reductase, EC 1.3.1.45
   Vestitone + NADP <=> 2'-Hydroformononetin + NADPH + 2 H+  (cytosol)
   Genes: miu:ABE85_21945

Penicillin and cephalosporin biosynthesis
1. rxn03615
   7a-Hydroxy-o-carbamoyl-deacetylcephalosporin C + S-Adenosyl-L-methionine <=> Cephamycin C + S-Adenosyl-homocysteine + H+  (cytosol)
   Genes: psuu:Psuf_059730
2. N-(5-Amino-5-Carboxypentanoyl)-L-Cysteinyl-D-Valine Synthase, EC 6.3.2.26
   H2O + 3 ATP + L-Cysteine + L-Valine + L-2-Aminoadipate => ACV + 3 PPi + 3 AMP + 6 H+  (cytosol)
   Genes: sct:SCAT_5684

polymyxin resistance
1. 4-Deoxy-4-Formamido-L-Arabinose-Phosphoundecaprenol Amidohydrolase, EC 3.5.1.-
   H2O + Undecaprenyl phosphate alpha-L-Ara4FN <=> Undecaprenyl phosphate alpha-L-Ara4N + Formate  (cytosol)
   Genes: bmec:WJ16_09545

superpathway of ergosterol biosynthesis I
1. Farnesyl-diphosphate farnesyltransferase, EC 2.5.1.21
   NADPH + 2 Farnesyldiphosphate => NADP + 2 PPi + H+ + Supraene  (cytosol)
   Genes: bur:Bcep18194_B1749

superpathway of seleno-compound metabolism
1. O3-Acetyl-L-serine acetate-lyase (adding hydrogen sulfide), EC 2.5.1.47
   O-Acetyl-L-serine + Selenide <=> Selenocysteine + Acetate  (cytosol)
   Genes: bur:Bcep18194_A5010 or pfla:Pflav_073950

Glycosphingolipid biosynthesis - ganglio series
1. N-Acetyl-D-galactosaminyl-(N-acetylneuraminyl)-D-galactosyl-D- glucosylceramide N-acetylhexosaminohydrolase, EC 3.2.1.52
   GM2 + H2O <=> N-Acetyl-beta-D-galactosamine + GM3  (cytosol)
   Genes: bur:Bcep18194_A6150

rebeccamycin biosynthesis
1. Dichlorochromopyrrolate,Nadh:Oxygen 2,5-Oxidoreductase (Dichloroarcyriaflavin A-Forming), EC 1.13.12.17
   3,4-Bis(7-chloroindol-3-yl)pyrrole-2,5-dicarboxylate + 4 NADH + 4 O2 + 6 H+ => Dichloroarcyriaflavin A + 6 H2O + 4 NAD + 2 CO2  (cytosol)
   Genes: ag:BAC10677

Furfural degradation
1. 2-Furoate:CoA ligase (AMP-forming), EC 6.2.1.31
   2-Furoate + ATP + CoA => 2-Furoyl-CoA + PPi + AMP + H+  (cytosol)
   Genes: bge:BC1002_5744

nylon-6 oligomer degradation
1. N-(6-Aminohexanoyl)-6-aminohexanoate amidohydrolase, EC 3.5.1.46
   N-(6-Aminohexanoyl)-6-aminohexanoate + H2O <=> 2 Epsilcapramine  (cytosol)
   Genes: arr:ARUE_c40930 or ag:BAA05087

superpathway of phospholipid biosynthesis I (bacteria)
1. Acyl-Coa:Sn-Glycerol-3-Phosphate 1-O-Acyltransferase, EC 2.3.1.15
   strcoa + Glycerol-3-phosphate <=> 1-octadecanoyl-sn-glycerol 3-phosphate + CoA  (cytosol)

iron reduction and absorption
1. RXN-9458.ce
   2 Fe2+ [extracellular] <=> 2 Fe2+ [cytosol]

1,3-propanediol biosynthesis (engineered)
1. D-glucose transport in via proton symport
   D-Glucose [extracellular] + H+ [extracellular] <=> D-Glucose [cytosol] + H+ [cytosol]